Pentose phosphate pathway in Microbacterium azadirachtae

Class: Carbohydrate degradation. Proteins placed by automatic annotation (unreviewed entries).

Sub-pathway: D-glyceraldehyde 3-phosphate and beta-D-fructose 6-phosphate from D-ribose 5-phosphate and D-xylulose 5-phosphate (non-oxidative stage)
Step 2 of 3: transaldolase (EC 2.2.1.2). Genes: tal_2 (RL72_03481, A0A0F0KDS1), tal (RS86_03140, A0A0F0LHU2)
  D-sedoheptulose 7-phosphate + D-glyceraldehyde 3-phosphate = D-erythrose 4-phosphate + beta-D-fructose 6-phosphate [RHEA:17053]

Sub-pathway: D-ribulose 5-phosphate from D-glucose 6-phosphate (oxidative stage)
Step 1 of 3: glucose-6-phosphate dehydrogenase (NADP(+)) (EC 1.1.1.49); glucose-6-phosphate dehydrogenase [NAD(P)(+)] (EC 1.1.1.363). Genes: zwf_2 (RL72_03483, A0A0F0KFS8), zwf_2 (RS86_03142, A0A0F0LF62)
  D-glucose 6-phosphate + NADP(+) = 6-phospho-D-glucono-1,5-lactone + NADPH + H(+) [RHEA:15841]
Step 2 of 3: 6-phosphogluconolactonase (EC 3.1.1.31). Genes: pgl_2 (RL72_03485, A0A0F0KDM1), pgl_2 (RS86_03144, A0A0F0LGS1)
  6-phospho-D-glucono-1,5-lactone + H2O = 6-phospho-D-gluconate + H(+) [RHEA:12556]
Step 3 of 3: phosphogluconate dehydrogenase (NADP(+)-dependent, decarboxylating) (EC 1.1.1.44). Genes: gnd (RL72_02709, A0A0F0KIU4), gnd (RS86_00300, A0A0F0LY26)
  6-phospho-D-gluconate + NADP(+) = D-ribulose 5-phosphate + CO2 + NADPH [RHEA:10116]
